Reactions with no subsystem in Emticicia oligotrophica DSM 17448 (part 2 of 2)
Subsystem of KBase model GCF_000263195.1, a genome-scale metabolic model of Emticicia oligotrophica DSM 17448. It holds 210 reactions and 196 genes.

101. 8-methyl-trans-dec-2-enoyl-ACP:NAD+ oxidoreductase (A-specific) (rxn05435_c0), EC 1.3.1.0
   NADH + H+ + 8-methyl-trans-dec-2-enoyl-ACP -> NAD + 8-methyl-decanoyl-ACP  (cytosol)
   Genes: EMTOL_RS07940

102. 8-methyl-decanoyl-ACP:malonyl-[acyl-carrier-protein] C-acyltransferase (decarboxylating) (rxn05371_c0), EC 2.3.1.0
   Malonyl-acyl-carrierprotein- + 8-methyl-decanoyl-ACP -> CO2 + ACP + 10-methyl-3-oxo-dodecanoyl-ACP  (cytosol)
   Genes: EMTOL_RS03285 and EMTOL_RS08080 and EMTOL_RS03300 and EMTOL_RS09780

103. 10-methyl-3-oxo-dodecanoyl-ACP:NADP+ oxidoreductase (rxn05372_c0), EC 1.1.1.0
   NADPH + H+ + 10-methyl-3-oxo-dodecanoyl-ACP <-> NADP + 10-methyl-3-hydroxy-dodecanoyl-ACP  (cytosol)
   Genes: EMTOL_RS19415 and EMTOL_RS12980 and EMTOL_RS09140 and EMTOL_RS11555 and EMTOL_RS12975 and EMTOL_RS20785 and EMTOL_RS04860 and EMTOL_RS04350 and EMTOL_RS04090 and EMTOL_RS19805 and EMTOL_RS09415 and EMTOL_RS00990 and EMTOL_RS14585 and EMTOL_RS18985

104. 10-methyl-3-hydroxy-dodecanoyl-ACP hydro-lyase (rxn05373_c0), EC 4.2.1.0
   10-methyl-3-hydroxy-dodecanoyl-ACP -> H2O + 10-methyl-trans-dodec-2-enoyl-ACP  (cytosol)

105. 10-methyl-trans-dodec-2-enoyl-ACP:NAD+ oxidoreductase (A-specific) (rxn05436_c0), EC 1.3.1.0
   NADH + H+ + 10-methyl-trans-dodec-2-enoyl-ACP -> NAD + 10-methyl-dodecanoyl-ACP  (cytosol)
   Genes: EMTOL_RS07940

106. 10-methyl-dodecanoyl-ACP:malonyl-[acyl-carrier-protein] C-acyltransferase (decarboxylating) (rxn05375_c0), EC 2.3.1.0
   Malonyl-acyl-carrierprotein- + 10-methyl-dodecanoyl-ACP -> CO2 + ACP + 12-methyl-3-oxo-tetra-decanoyl-ACP  (cytosol)
   Genes: EMTOL_RS08080 and EMTOL_RS03285 and EMTOL_RS09780 and EMTOL_RS03300

107. 12-methyl-3-oxo-tetra-decanoyl-ACP:NADP+ oxidoreductase (rxn05376_c0), EC 1.1.1.0
   NADPH + H+ + 12-methyl-3-oxo-tetra-decanoyl-ACP <-> NADP + 12-methyl-3-hydroxy-tetra-decanoyl-ACP  (cytosol)
   Genes: EMTOL_RS19415 and EMTOL_RS12980 and EMTOL_RS09140 and EMTOL_RS11555 and EMTOL_RS12975 and EMTOL_RS20785 and EMTOL_RS04860 and EMTOL_RS04350 and EMTOL_RS04090 and EMTOL_RS19805 and EMTOL_RS09415 and EMTOL_RS00990 and EMTOL_RS14585 and EMTOL_RS18985

108. 12-methyl-3-hydroxy-tetra-decanoyl-ACP hydro-lyase (rxn05377_c0), EC 4.2.1.0
   12-methyl-3-hydroxy-tetra-decanoyl-ACP -> H2O + 12-methyl-trans-tetra-dec-2-enoyl-ACP  (cytosol)

109. 12-methyl-trans-tetra-dec-2-enoyl-ACP:NAD+ oxidoreductase (A-specific) (rxn05437_c0), EC 1.3.1.0
   NADH + H+ + 12-methyl-trans-tetra-dec-2-enoyl-ACP -> NAD + 12-methyl-tetra-decanoyl-ACP  (cytosol)
   Genes: EMTOL_RS07940

110. 12-methyl-tetra-decanoyl-ACP:malonyl-[acyl-carrier-protein] C-acyltransferase (decarboxylating) (rxn05379_c0), EC 2.3.1.0
   Malonyl-acyl-carrierprotein- + 12-methyl-tetra-decanoyl-ACP -> CO2 + ACP + 14-methyl-3-oxo-hexa-decanoyl-ACP  (cytosol)
   Genes: EMTOL_RS08080 and EMTOL_RS03285 and EMTOL_RS09780 and EMTOL_RS03300

111. 14-methyl-3-oxo-hexa-decanoyl-ACP:NADP+ oxidoreductase (rxn05380_c0), EC 1.1.1.0
   NADPH + H+ + 14-methyl-3-oxo-hexa-decanoyl-ACP <-> NADP + 14-methyl-3-hydroxy-hexa-decanoyl-ACP  (cytosol)
   Genes: EMTOL_RS19415 and EMTOL_RS12980 and EMTOL_RS11555 and EMTOL_RS12975 and EMTOL_RS20785 and EMTOL_RS14585 and EMTOL_RS19805 and EMTOL_RS04860 and EMTOL_RS04090 and EMTOL_RS09140 and EMTOL_RS09415 and EMTOL_RS00990 and EMTOL_RS04350 and EMTOL_RS18985

112. 14-methyl-3-hydroxy-hexa-decanoyl-ACP hydro-lyase (rxn05381_c0), EC 4.2.1.0
   14-methyl-3-hydroxy-hexa-decanoyl-ACP -> H2O + 14-methyl-trans-hexa-dec-2-enoyl-ACP  (cytosol)

113. 14-methyl-trans-hexa-dec-2-enoyl-ACP:NAD+ oxidoreductase (A-specific) (rxn05438_c0), EC 1.3.1.0
   NADH + H+ + 14-methyl-trans-hexa-dec-2-enoyl-ACP -> NAD + 14-methyl-hexa-decanoyl-ACP  (cytosol)
   Genes: EMTOL_RS07940

114. anteisoheptadecanoyl-lipoteichoic acid synthesis (n=24), linked, N-acetylglucosamine substituted (rxn10311_c0), EC 2.7.8.-
   24 UDP-N-acetylglucosamine + Anteisoheptadecanoyllipoteichoic acid (n=24), linked, unsubstituted <-> 24 UDP + Anteisoheptadecanoyllipoteichoic acid (n=24), linked, N-acetyl-D-glucosamine  (cytosol)
   Genes: EMTOL_RS17680

115. citrate hydroxymutase (rxn00973_c0), EC 4.2.1.3
   Citrate <-> Isocitrate  (cytosol)
   Genes: EMTOL_RS18630
   KEGG R01324

116. DNA replication (rxn13783_c0)
   -> DNA replication  (cytosol)
   Genes: EMTOL_RS04965 and EMTOL_RS19195 and EMTOL_RS09560 and EMTOL_RS03920 and EMTOL_RS05810 and EMTOL_RS05895 and EMTOL_RS18625 and EMTOL_RS18605 and EMTOL_RS05850 and EMTOL_RS12320 and EMTOL_RS20110 and EMTOL_RS19370 and EMTOL_RS13080 and EMTOL_RS18105 and EMTOL_RS16625 and EMTOL_RS03615 and EMTOL_RS12825 and EMTOL_RS00010 and EMTOL_RS11335 and EMTOL_RS01115

117. aminopeptidase (rxn12637_c0), EC 3.4.13.18
   H2O + gly-asp-L <-> Glycine + L-Aspartate  (cytosol)
   Genes: EMTOL_RS00800 or EMTOL_RS06455

118. Gly-Phe aminopeptidase (rxn12846_c0), EC 3.4.11.2
   H2O + Gly-Phe <-> Glycine + L-Phenylalanine  (cytosol)
   Genes: EMTOL_RS00800 or EMTOL_RS06455

119. aminopeptidase (rxn12641_c0), EC 3.4.13.18
   H2O + L-alanylglycine <-> Glycine + L-Alanine  (cytosol)
   Genes: EMTOL_RS00800 or EMTOL_RS06455

120. Gly-Try aminopeptidase (rxn12847_c0), EC 3.4.11.2
   H2O + Gly-Tyr <-> Glycine + L-Tyrosine  (cytosol)
   Genes: EMTOL_RS00800 or EMTOL_RS06455

121. aminopeptidase (rxn12646_c0), EC 3.4.13.18
   H2O + Gly-Gln <-> Glycine + L-Glutamine  (cytosol)
   Genes: EMTOL_RS00800 or EMTOL_RS06455

122. Gly-Cys aminopeptidase (rxn12844_c0), EC 3.4.11.2
   H2O + Gly-Cys <-> Glycine + L-Cysteine  (cytosol)
   Genes: EMTOL_RS00800 or EMTOL_RS06455

123. methionyl aminopeptidase (rxn12634_c0)
   H2O + gly-glu-L <-> L-Glutamate + Glycine  (cytosol)
   Genes: EMTOL_RS00800 or EMTOL_RS06455

124. 10-Formyltetrahydrofolate:L-glutamate ligase (ADP-forming) (rxn01210_c0), EC 6.3.2.12, 6.3.2.17
   ATP + L-Glutamate + 10-Formyltetrahydrofolate -> ADP + Phosphate + H+ + 10-Formyl-THF-L-glutamate  (cytosol)
   Genes: EMTOL_RS19315
   KEGG R01654

125. methionyl aminopeptidase (rxn12640_c0)
   H2O + ala-L-glu-L <-> L-Glutamate + L-Alanine  (cytosol)
   Genes: EMTOL_RS00800 or EMTOL_RS06455

126. 4-Hydroxy-L-glutamate:2-oxoglutarate aminotransferase (rxn02339_c0), EC 2.6.1.23
   2-Oxoglutarate + 4-Hydroxy-L-glutamate <-> L-Glutamate + 4-Hydroxy-2-oxoglutarate  (cytosol)
   Genes: EMTOL_RS18345 and EMTOL_RS08340 and EMTOL_RS02135 and EMTOL_RS19590
   KEGG R03266

127. gamma-glutamyltranspeptidase family protein (rxn02792_c0), EC 2.3.2.2
   L-Glutamate + H+ + L-3-Cyanoalanine -> H2O + CO2 + gamma-Glutamyl-3-aminopropiononitrile  (cytosol)
   Genes: EMTOL_RS01080 and EMTOL_RS08130

128. methionyl aminopeptidase (rxn12644_c0)
   H2O + ala-L-Thr-L <-> L-Alanine + L-Threonine  (cytosol)
   Genes: EMTOL_RS00800 or EMTOL_RS06455

129. aminopeptidase (rxn12639_c0), EC 3.4.13.18
   H2O + Ala-Gln <-> L-Alanine + L-Glutamine  (cytosol)
   Genes: EMTOL_RS00800 or EMTOL_RS06455

130. aminopeptidase (rxn12633_c0), EC 3.4.13.18
   H2O + ala-L-asp-L <-> L-Alanine + L-Aspartate  (cytosol)
   Genes: EMTOL_RS00800 or EMTOL_RS06455

131. aminopeptidase (rxn12642_c0), EC 3.4.13.18
   H2O + Ala-His <-> L-Alanine + L-Histidine  (cytosol)
   Genes: EMTOL_RS00800 or EMTOL_RS06455

132. methionyl aminopeptidase (rxn12636_c0)
   H2O + H+ + met-L-ala-L <-> L-Alanine + L-Methionine  (cytosol)
   Genes: EMTOL_RS00800 or EMTOL_RS06455

133. aminopeptidase (rxn12635_c0), EC 3.4.13.18
   H2O + Gly-Met <-> Glycine + L-Methionine  (cytosol)
   Genes: EMTOL_RS00800 or EMTOL_RS06455

134. Gly-Leu aminopeptidase (rxn12845_c0), EC 3.4.11.2
   H2O + Gly-Leu <-> Glycine + L-Leucine  (cytosol)
   Genes: EMTOL_RS00800 or EMTOL_RS06455

135. methionyl aminopeptidase (rxn12645_c0)
   H2O + gly-asn-L <-> Glycine + L-Asparagine  (cytosol)
   Genes: EMTOL_RS00800 or EMTOL_RS06455

136. L-phenylalanine,tetrahydrobiopterin:oxygen oxidoreductase(4-hydroxylating) (rxn04989_c0), EC 1.14.16.1
   O2 + L-Phenylalanine + Tetrahydrobiopterin -> L-Tyrosine + 4a-Hydroxytetrahydrobiopterin  (cytosol)
   Genes: EMTOL_RS16545
   KEGG R07211

137. 4a-hydroxytetrahydrobiopterin hydro-lyase (rxn03236_c0), EC 4.2.1.96
   4a-Hydroxytetrahydrobiopterin <-> H2O + Dihydrobiopterin  (cytosol)
   Genes: EMTOL_RS19440
   KEGG R04734

138. NAD kinase (dTTP) (rxn10060_c0), EC 2.7.1.23
   NAD + TTP <-> NADP + H+ + dTDP  (cytosol)
   Genes: EMTOL_RS07275

139. palmitoyl-lipoteichoic acid synthesis (n=24), linked, N-acetylglucosamine substituted (rxn10307_c0), EC 2.7.8.-
   24 UDP-N-acetylglucosamine + Palmitoyllipoteichoic acid (n=24), linked, unsubstituted <-> 24 UDP + Palmitoyllipoteichoic acid (n=24), linked, N-acetyl-D-glucosamine  (cytosol)
   Genes: EMTOL_RS17680

140. methionyl aminopeptidase (rxn12638_c0)
   H2O + gly-pro-L -> Glycine + L-Proline  (cytosol)
   Genes: EMTOL_RS00800 or EMTOL_RS06455

141. (S)-2-methylbutanoyl-CoA:oxygen 2,3-oxidoreductase (rxn02268_c0), EC 1.3.99.2
   O2 + 2 2-Methylbutyryl-CoA -> 2 H2O + 2 Tiglyl-CoA  (cytosol)
   Genes: EMTOL_RS07945 or (EMTOL_RS07745 and EMTOL_RS18485)

142. FACOAL150(anteiso) (rxn05248_c0), EC 6.2.1.3
   ATP + CoA + fa4 -> PPi + AMP + fa4coa  (cytosol)
   Genes: EMTOL_RS20745 and EMTOL_RS08955 and EMTOL_RS01645 and EMTOL_RS01405 and EMTOL_RS11190 and EMTOL_RS07900 and EMTOL_RS05560

143. anteisopentadecanoyl-lipoteichoic acid synthesis (n=24), linked, N-acetylglucosamine substituted (rxn10314_c0), EC 2.7.8.-
   24 UDP-N-acetylglucosamine + Anteisopentadecanoyllipoteichoic acid (n=24), linked, unsubstituted <-> 24 UDP + Anteisopentadecanoyllipoteichoic acid (n=24), linked, N-acetyl-D-glucosamine  (cytosol)
   Genes: EMTOL_RS17680

144. NCAIR synthetase and NCAIR mutase (rxn05229_c0)
   ATP + H2CO3 + AIR -> ADP + Phosphate + H+ + 5'-Phosphoribosyl-4-carboxy-5-aminoimidazole  (cytosol)
   Genes: EMTOL_RS00720 and EMTOL_RS00715

145. 14-methyl-trans-pentadec-2-enoyl-ACP:NAD+ oxidoreductase (A-specific) (rxn05450_c0), EC 1.3.1.0
   NADH + H+ + 14-methyl-trans-pentadec-2-enoyl-ACP -> NAD + 14-methyl-pentadecanoyl-ACP  (cytosol)
   Genes: EMTOL_RS07940

146. Acetyl-CoA:carbon-dioxide ligase (ADP-forming) (rxn06673_c0), EC 6.4.1.2
   Acetyl-CoA + Carboxybiotin-carboxyl-carrier protein -> Malonyl-CoA + Holo-[carboxylase]  (cytosol)
   Genes: EMTOL_RS01460 and EMTOL_RS17615 and EMTOL_RS07970
   KEGG R04386

147. 10-methyl-trans-undec-2-enoyl-ACP:NAD+ oxidoreductase (A-specific) (rxn05448_c0), EC 1.3.1.0
   NADH + H+ + 10-methyl-trans-undec-2-enoyl-ACP -> NAD + 10-methyl-undecanoyl-ACP  (cytosol)
   Genes: EMTOL_RS07940

148. 10-methyl-undecanoyl-ACP:malonyl-[acyl-carrier-protein] C-acyltransferase (decarboxylating) (rxn05425_c0), EC 2.3.1.0
   Malonyl-acyl-carrierprotein- + 10-methyl-undecanoyl-ACP -> CO2 + ACP + 12-methyl-3-oxo-tridecanoyl-ACP  (cytosol)
   Genes: EMTOL_RS08080 and EMTOL_RS03285 and EMTOL_RS09780 and EMTOL_RS03300

149. 12-methyl-3-oxo-tridecanoyl-ACP:NADP+ oxidoreductase (rxn05426_c0), EC 1.1.1.0
   NADPH + H+ + 12-methyl-3-oxo-tridecanoyl-ACP <-> NADP + 12-methyl-3-hydroxy-tridecanoyl-ACP  (cytosol)
   Genes: EMTOL_RS19415 and EMTOL_RS12980 and EMTOL_RS11555 and EMTOL_RS12975 and EMTOL_RS20785 and EMTOL_RS14585 and EMTOL_RS19805 and EMTOL_RS04860 and EMTOL_RS04090 and EMTOL_RS09140 and EMTOL_RS09415 and EMTOL_RS00990 and EMTOL_RS04350 and EMTOL_RS18985

150. 6-methyl-trans-hept-2-enoyl-ACP:NAD+ oxidoreductase (A-specific) (rxn05446_c0), EC 1.3.1.0
   NADH + H+ + 6-methyl-trans-hept-2-enoyl-ACP -> NAD + 6-methyl-heptanoyl-ACP  (cytosol)
   Genes: EMTOL_RS07940

151. 6-methyl-heptanoyl-ACP:malonyl-[acyl-carrier-protein] C-acyltransferase (decarboxylating) (rxn05417_c0), EC 2.3.1.0
   Malonyl-acyl-carrierprotein- + 6-methyl-heptanoyl-ACP -> CO2 + ACP + 8-methyl-3-oxo-nonanoyl-ACP  (cytosol)
   Genes: EMTOL_RS08080 and EMTOL_RS03285 and EMTOL_RS09780 and EMTOL_RS03300

152. 8-methyl-3-oxo-nonanoyl-ACP:NADP+ oxidoreductase (rxn05418_c0), EC 1.1.1.0
   NADPH + H+ + 8-methyl-3-oxo-nonanoyl-ACP <-> NADP + 8-methyl-3-hydroxy-nonanoyl-ACP  (cytosol)
   Genes: EMTOL_RS19415 and EMTOL_RS12980 and EMTOL_RS11555 and EMTOL_RS12975 and EMTOL_RS20785 and EMTOL_RS14585 and EMTOL_RS19805 and EMTOL_RS04860 and EMTOL_RS04090 and EMTOL_RS09140 and EMTOL_RS09415 and EMTOL_RS00990 and EMTOL_RS04350 and EMTOL_RS18985

153. guanylate kinase (GMP:dATP) (rxn09562_c0)
   H+ + dATP + GMP <-> GDP + dADP  (cytosol)
   Genes: EMTOL_RS06660

154. RNA transcription (rxn13784_c0)
   -> RNA transcription  (cytosol)
   Genes: EMTOL_RS05475 and EMTOL_RS05470 and EMTOL_RS00100 and EMTOL_RS16920 and EMTOL_RS13105 and EMTOL_RS19270 and EMTOL_RS15710 and EMTOL_RS19385 and EMTOL_RS00770 and EMTOL_RS08075

155. alpha-N-arabinofuranosidase (rxn09988_c0), EC 3.2.1.55
   2 H2O + Arabinan -> 3 L-Arabinose  (cytosol)
   Genes: EMTOL_RS02105 or EMTOL_RS21005

156. Ferrocytochrome-c:oxygen oxidoreductase (rxn00058_c0), EC 1.7.2.1, 1.9.3.1
   O2 + 4 H+ + 4 Cytochrome c2+ <-> 2 H2O + 4 Cytochrome c3+  (cytosol)
   Genes: EMTOL_RS00155 or (EMTOL_RS06995 and EMTOL_RS06445) or EMTOL_RS07015 or EMTOL_RS07010 or EMTOL_RS06990 or EMTOL_RS00165 or EMTOL_RS00165
   KEGG R00081

157. aldehyde dehydrogenase (aminoacetaldehyde, NAD) (rxn05735_c0)
   H2O + NAD + Aminoacetaldehyde -> NADH + Glycine + 2 H+  (cytosol)
   Genes: EMTOL_RS02630 and EMTOL_RS11950

158. aminopeptidase (rxn12643_c0), EC 3.4.13.18
   H2O + Ala-Leu -> L-Alanine + L-Leucine  (cytosol)
   Genes: EMTOL_RS00800 or EMTOL_RS06455

159. FACOAL170(anteiso) (rxn05251_c0), EC 6.2.1.3
   ATP + CoA + fa12 -> PPi + AMP + fa12coa  (cytosol)
   Genes: EMTOL_RS20745 and EMTOL_RS08955 and EMTOL_RS01645 and EMTOL_RS01405 and EMTOL_RS11190 and EMTOL_RS07900 and EMTOL_RS05560

160. Protein biosynthesis (rxn13782_c0)
   -> Protein biosynthesis  (cytosol)
   Genes: EMTOL_RS13695 and EMTOL_RS00895 and EMTOL_RS10750 and EMTOL_RS00780 and EMTOL_RS00775 and EMTOL_RS04060 and EMTOL_RS02400 and EMTOL_RS00765 and EMTOL_RS14910 and EMTOL_RS08540 and EMTOL_RS18595 and EMTOL_RS01395 and EMTOL_RS05690 and EMTOL_RS18600 and EMTOL_RS07820 and EMTOL_RS00890 and EMTOL_RS18435 and EMTOL_RS15420 and EMTOL_RS09225 and EMTOL_RS00885 and EMTOL_RS05225 and EMTOL_RS00860 and EMTOL_RS00625 and EMTOL_RS16475 and EMTOL_RS10745 and EMTOL_RS08710 and EMTOL_RS14915 and EMTOL_RS08485 and EMTOL_RS00880 and EMTOL_RS00045 and EMTOL_RS04890 and EMTOL_RS11430 and EMTOL_RS00830 and EMTOL_RS13625 and EMTOL_RS00850 and EMTOL_RS00900 and EMTOL_RS19260 and EMTOL_RS21925 and EMTOL_RS00825 and EMTOL_RS18550 and EMTOL_RS11425 and EMTOL_RS05025 and EMTOL_RS13005 and EMTOL_RS07400 and EMTOL_RS05220 and EMTOL_RS00820 and EMTOL_RS09790 and EMTOL_RS00840 and EMTOL_RS05215 and EMTOL_RS00785 and EMTOL_RS00815 and EMTOL_RS12855 and EMTOL_RS05460 and EMTOL_RS00835 and EMTOL_RS14905 and EMTOL_RS18410 and EMTOL_RS10740 and EMTOL_RS00870 and EMTOL_RS00790 and EMTOL_RS15855 and EMTOL_RS06185 and EMTOL_RS00845 and EMTOL_RS00855 and EMTOL_RS00875 and EMTOL_RS07170 and EMTOL_RS00905 and EMTOL_RS07500 and EMTOL_RS08490 and EMTOL_RS17530 and EMTOL_RS10615 and EMTOL_RS19395 and EMTOL_RS12650

161. acyl-CoA dehydrogenase (decanoyl-CoA) (rxn10012_c0)
   NADH + H+ + (2E)-Decenoyl-CoA -> NAD + Decanoyl-CoA  (cytosol)
   Genes: EMTOL_RS07945

162. 2-Acetolactate methylmutase (rxn02187_c0), EC 5.4.99.3
   ALCTT <-> 2-Oxo-3-hydroxyisovalerate  (cytosol)
   Genes: EMTOL_RS07340
   KEGG R03052

163. 3-Oxooctodecanoyl-ACP:malonyl-[acyl-carrier-protein] C-acyltransferase (decarboxylating) (rxn05460_c0), EC 2.3.1.0
   hexadecanoyl-acp + Malonyl-acyl-carrierprotein- -> CO2 + ACP + 3-Oxooctodecanoyl-ACP  (cytosol)
   Genes: EMTOL_RS03285 and EMTOL_RS08080 and EMTOL_RS03300 and EMTOL_RS09780

164. 3-Hydroxyoctodecanoyl-ACP:NADP+ oxidoreductase (rxn05461_c0), EC 1.1.1.0
   NADPH + H+ + 3-Oxooctodecanoyl-ACP <-> NADP + 3-Hydroxyoctodecanoyl-ACP  (cytosol)
   Genes: EMTOL_RS19415 and EMTOL_RS12980 and EMTOL_RS09140 and EMTOL_RS11555 and EMTOL_RS12975 and EMTOL_RS20785 and EMTOL_RS04860 and EMTOL_RS04350 and EMTOL_RS04090 and EMTOL_RS19805 and EMTOL_RS09415 and EMTOL_RS00990 and EMTOL_RS14585 and EMTOL_RS18985

165. isopentadecanoyl-lipoteichoic acid synthesis (n=24), linked, N-acetylglucosamine substituted (rxn10313_c0), EC 2.7.8.-
   24 UDP-N-acetylglucosamine + Isopentadecanoyllipoteichoic acid (n=24), linked, unsubstituted <-> 24 UDP + Isopentadecanoyllipoteichoic acid (n=24), linked, N-acetyl-D-glucosamine  (cytosol)
   Genes: EMTOL_RS17680

166. rxn04132 (rxn04132_c0)
   H2O + 5-Hydroxyisourate -> CO2 + H+ + (R)-Allantoin  (cytosol)
   KEGG R06063

167. sulphite reductase (rxn05902_c0), EC 1.8.7.1
   3 H2O + H2S + 3 Oxidizedferredoxin <-> 6 H+ + Sulfite + 3 Reducedferredoxin  (cytosol)
   Genes: EMTOL_RS18030

168. isoheptadecanoyl-lipoteichoic acid synthesis (n=24), linked, N-acetylglucosamine substituted (rxn10310_c0), EC 2.7.8.-
   24 UDP-N-acetylglucosamine + Isoheptadecanoyllipoteichoic acid (n=24), linked, unsubstituted <-> 24 UDP + Isoheptadecanoyllipoteichoic acid (n=24), linked, N-acetyl-D-glucosamine  (cytosol)
   Genes: EMTOL_RS17680

169. FACOAL140(ISO) (rxn05247_c0), EC 6.2.1.3
   ATP + CoA + fa1 -> PPi + AMP + fa1coa  (cytosol)
   Genes: EMTOL_RS20745 and EMTOL_RS08955 and EMTOL_RS01645 and EMTOL_RS01405 and EMTOL_RS11190 and EMTOL_RS07900 and EMTOL_RS05560

170. beta-glucosidase (methyl-alpha-D-glucoside) (rxn09978_c0), EC 3.2.1.21
   H2O + alpha-Methyl-D-glucoside <-> D-Glucose + Methanol  (cytosol)
   Genes: EMTOL_RS20755

171. D-glucose aldose-ketose-isomerase (rxn00223_c0), EC 5.3.1.5
   D-Glucose <-> D-Fructose  (cytosol)
   Genes: EMTOL_RS06545
   KEGG R00307

172. ATP:D-fructose 6-phosphotransferase (rxn00547_c0), EC 2.7.1.1, 2.7.1.4
   ATP + D-Fructose <-> ADP + H+ + D-fructose-6-phosphate  (cytosol)
   Genes: EMTOL_RS19055 and EMTOL_RS09850
   KEGG R00760

173. D-glucose-6-phosphate aldose-ketose-isomerase (rxn00558_c0), EC 5.3.1.9
   D-glucose-6-phosphate <-> D-fructose-6-phosphate  (cytosol)
   Genes: EMTOL_RS17925
   KEGG R00771

174. beta-glucosidase (rxn09979_c0), EC 3.2.1.21
   H2O + beta-Methylglucoside <-> D-Glucose + Methanol  (cytosol)
   Genes: EMTOL_RS20755

175. 4-methyl-trans-pent-2-enoyl-ACP:NAD+ oxidoreductase (A-specific) (rxn05445_c0), EC 1.3.1.0
   NADH + H+ + 4-methyl-trans-pent-2-enoyl-ACP -> NAD + 4-methyl-pentanoyl-ACP  (cytosol)
   Genes: EMTOL_RS07940

176. 4-methyl-pentanoyl-ACP:malonyl-[acyl-carrier-protein] C-acyltransferase (decarboxylating) (rxn05413_c0), EC 2.3.1.0
   Malonyl-acyl-carrierprotein- + 4-methyl-pentanoyl-ACP -> CO2 + ACP + 6-methyl-3-oxo-heptanoyl-ACP  (cytosol)
   Genes: EMTOL_RS08080 and EMTOL_RS03285 and EMTOL_RS09780 and EMTOL_RS03300

177. 6-methyl-3-oxo-heptanoyl-ACP:NADP+ oxidoreductase (rxn05414_c0), EC 1.1.1.0
   NADPH + H+ + 6-methyl-3-oxo-heptanoyl-ACP <-> NADP + 6-methyl-3-hydroxy-heptanoyl-ACP  (cytosol)
   Genes: EMTOL_RS19415 and EMTOL_RS12980 and EMTOL_RS11555 and EMTOL_RS12975 and EMTOL_RS20785 and EMTOL_RS14585 and EMTOL_RS19805 and EMTOL_RS04860 and EMTOL_RS04090 and EMTOL_RS09140 and EMTOL_RS09415 and EMTOL_RS00990 and EMTOL_RS04350 and EMTOL_RS18985

178. 12-methyl-trans-tridec-2-enoyl-ACP:NAD+ oxidoreductase (A-specific) (rxn05449_c0), EC 1.3.1.0
   NADH + H+ + 12-methyl-trans-tridec-2-enoyl-ACP -> NAD + 12-methyl-tridecanoyl-ACP  (cytosol)
   Genes: EMTOL_RS07940

179. 12-methyl-tridecanoyl-ACP:malonyl-[acyl-carrier-protein] C-acyltransferase (decarboxylating) (rxn05429_c0), EC 2.3.1.0
   Malonyl-acyl-carrierprotein- + 12-methyl-tridecanoyl-ACP -> CO2 + ACP + 14-methyl-3-oxo-pentadecanoyl-ACP  (cytosol)
   Genes: EMTOL_RS08080 and EMTOL_RS03285 and EMTOL_RS09780 and EMTOL_RS03300

180. 14-methyl-3-oxo-pentadecanoyl-ACP:NADP+ oxidoreductase (rxn05430_c0), EC 1.1.1.0
   NADPH + H+ + 14-methyl-3-oxo-pentadecanoyl-ACP <-> NADP + 14-methyl-3-hydroxy-pentadecanoyl-ACP  (cytosol)
   Genes: EMTOL_RS19415 and EMTOL_RS12980 and EMTOL_RS11555 and EMTOL_RS12975 and EMTOL_RS20785 and EMTOL_RS19805 and EMTOL_RS04860 and EMTOL_RS04350 and EMTOL_RS04090 and EMTOL_RS09140 and EMTOL_RS09415 and EMTOL_RS00990 and EMTOL_RS14585 and EMTOL_RS18985

181. Glycerone phosphate phosphohydrolase (alkaline optimum) (rxn00743_c0), EC 3.1.3.1, 3.1.3.2
   H2O + Glycerone-phosphate -> Phosphate + Glycerone  (cytosol)
   Genes: EMTOL_RS12225 and EMTOL_RS12585 and EMTOL_RS13675 and EMTOL_RS15795
   KEGG R01010

182. glycerol-3-phosphate: acyl-coa acyltransferase (16:0) (rxn10202_c0), EC 2.3.1.15
   H+ + Glycerol-3-phosphate + Palmitoyl-CoA -> CoA + 1-hexadecanoyl-sn-glycerol 3-phosphate  (cytosol)
   Genes: EMTOL_RS06365 and EMTOL_RS09785

183. palmitoyl-1-acylglycerol-3-phosphate O-acyltransferase (rxn10211_c0), EC 2.3.1.51
   Palmitoyl-CoA + 1-hexadecanoyl-sn-glycerol 3-phosphate -> CoA + 1,2-dihexadecanoyl-sn-glycerol 3-phosphate  (cytosol)
   Genes: EMTOL_RS07885 and EMTOL_RS06190

184. FACOAL170(ISO) (rxn05252_c0), EC 6.2.1.3
   ATP + CoA + fa11 -> PPi + AMP + fa11coa  (cytosol)
   Genes: EMTOL_RS20745 and EMTOL_RS08955 and EMTOL_RS01645 and EMTOL_RS01405 and EMTOL_RS11190 and EMTOL_RS07900 and EMTOL_RS05560

185. stearoyl-lipoteichoic acid synthesis (n=24), linked, N-acetylglucosamine substituted (rxn10309_c0), EC 2.7.8.-
   24 UDP-N-acetylglucosamine + Stearoyllipoteichoic acid (n=24), linked, unsubstituted <-> 24 UDP + Stearoyllipoteichoic acid (n=24), linked, N-acetyl-D-glucosamine  (cytosol)
   Genes: EMTOL_RS17680

186. FACOAL150(ISO) (rxn05249_c0), EC 6.2.1.3
   ATP + CoA + fa3 -> PPi + AMP + fa3coa  (cytosol)
   Genes: EMTOL_RS20745 and EMTOL_RS08955 and EMTOL_RS01645 and EMTOL_RS01405 and EMTOL_RS11190 and EMTOL_RS07900 and EMTOL_RS05560

187. Dihydrolipoamide:NAD+ oxidoreductase (rxn01241_c0), EC 1.8.1.4
   NAD + Dihydrolipoamide <-> NADH + H+ + Lipoamide  (cytosol)
   Genes: EMTOL_RS07810 or EMTOL_RS07810 or EMTOL_RS03390
   KEGG R01698

188. isohexadecanoyl-lipoteichoic acid synthesis (n=24), linked, N-acetylglucosamine substituted (rxn10315_c0), EC 2.7.8.-
   24 UDP-N-acetylglucosamine + Isohexadecanoyllipoteichoic acid (n=24), linked, unsubstituted <-> 24 UDP + Isohexadecanoyllipoteichoic acid (n=24), linked, N-acetyl-D-glucosamine  (cytosol)
   Genes: EMTOL_RS17680

189. 8-methyl-trans-non-2-enoyl-ACP:NAD+ oxidoreductase (A-specific) (rxn05447_c0), EC 1.3.1.0
   NADH + H+ + 8-methyl-trans-non-2-enoyl-ACP -> NAD + 8-methyl-nonanoyl-ACP  (cytosol)
   Genes: EMTOL_RS07940

190. 8-methyl-nonanoyl-ACP:malonyl-[acyl-carrier-protein] C-acyltransferase (decarboxylating) (rxn05421_c0), EC 2.3.1.0
   Malonyl-acyl-carrierprotein- + 8-methyl-nonanoyl-ACP -> CO2 + ACP + 10-methyl-3-oxo-undecanoyl-ACP  (cytosol)
   Genes: EMTOL_RS08080 and EMTOL_RS03285 and EMTOL_RS09780 and EMTOL_RS03300

191. 10-methyl-3-oxo-undecanoyl-ACP:NADP+ oxidoreductase (rxn05422_c0), EC 1.1.1.0
   NADPH + H+ + 10-methyl-3-oxo-undecanoyl-ACP <-> NADP + 10-methyl-3-hydroxy-undecanoyl-ACP  (cytosol)
   Genes: EMTOL_RS19415 and EMTOL_RS12980 and EMTOL_RS09140 and EMTOL_RS11555 and EMTOL_RS12975 and EMTOL_RS20785 and EMTOL_RS14585 and EMTOL_RS04860 and EMTOL_RS04090 and EMTOL_RS19805 and EMTOL_RS09415 and EMTOL_RS00990 and EMTOL_RS04350 and EMTOL_RS18985

192. 1,4-alpha-glucan-branching enzyme (rxn05740_c0)
   Phosphate + Glycogen <-> Glucose-1-phosphate + glycogen(n-1)  (cytosol)
   Genes: EMTOL_RS06890

193. acyl-CoA dehydrogenase (dodecanoyl-CoA) (rxn10013_c0)
   NADH + H+ + (2E)-Dodecenoyl-CoA -> NAD + Lauroyl-CoA  (cytosol)
   Genes: EMTOL_RS07945

194. rxn04133 (rxn04133_c0)
   H2O + 5-Hydroxyisourate -> CO2 + H+ + Allantoin  (cytosol)
   KEGG R06064

195. myristoyl-lipoteichoic acid synthesis (n=24), linked, N-acetylglucosamine substituted (rxn10308_c0), EC 2.7.8.-
   24 UDP-N-acetylglucosamine + Myristoyllipoteichoic acid (n=24), linked, unsubstituted <-> 24 UDP + Myristoyllipoteichoic acid (n=24), linked, N-acetyl-D-glucosamine  (cytosol)
   Genes: EMTOL_RS17680

196. protein-dithiol:NADP+ oxidoreductase (rxn06526_c0), EC 1.8.1.8
   NADP + Protein dithiol <-> NADPH + H+ + Protein disulfide  (cytosol)
   Genes: EMTOL_RS16155 and EMTOL_RS07140 and EMTOL_RS08460
   KEGG R03914

197. trans-Octodec-2-enoyl-ACP:NAD+ oxidoreductase (A-specific) (rxn05464_c0), EC 1.3.1.0
   NADH + H+ + trans-Octodec-2-enoyl-ACP -> NAD + Octodecanoyl-ACP  (cytosol)
   Genes: EMTOL_RS07940

198. 2-Methylpropanoyl-CoA:oxygen 2,3-oxidoreductase (rxn01923_c0), EC 1.3.99.2
   O2 + 2 Isobutyryl-CoA -> 2 H2O + 2 Methacrylyl-CoA  (cytosol)
   Genes: EMTOL_RS07745 and EMTOL_RS18485

199. isotetradecanoyl-lipoteichoic acid synthesis (n=24), linked, N-acetylglucosamine substituted (rxn10312_c0), EC 2.7.8.-
   24 UDP-N-acetylglucosamine + Isotetradecanoyllipoteichoic acid (n=24), linked, unsubstituted <-> 24 UDP + Isotetradecanoyllipoteichoic acid (n=24), linked, N-acetyl-D-glucosamine  (cytosol)
   Genes: EMTOL_RS17680

200. S-Adenosyl-L-methionine hydrolase (rxn00125_c0), EC 3.3.1.2
   H+ + 5-Methylthioadenosine + L-Homoserine -> H2O + S-Adenosyl-L-methionine  (cytosol)
   KEGG R00175

201. Methyltransferase (rxn11944_c0), EC 2.1.1.-
   S-Adenosyl-L-methionine + Tetrahydropteroyltri-L-glutamate -> S-Adenosyl-homocysteine + H+ + 5-Methyltetrahydropteroyltri-L-glutamate  (cytosol)
   Genes: EMTOL_RS04335

202. stearoyl-cardiolipin synthase (rxn10336_c0)
   2 Phosphatidylglycerol dioctadecanoyl -> Glycerol + Stearoylcardiolipin (B. subtilis)  (cytosol)

203. rxn12008 (rxn12008_c0), EC 2.5.1.-
   Isopentenyldiphosphate + all-trans-Heptaprenyl diphosphate -> PPi + H+ + Farnesylfarnesylgeraniol  (cytosol)
   KEGG R05611

204. 4-hydroxy-benzyl-alcohol dehydrogenase (rxn12239_c0)
   NAD + 4-Hydroxy-benzylalcohol -> NADH + H+ + p-Hydroxybenzaldehyde  (cytosol)

205. 2-octaprenylphenol hydroxylase (rxn12225_c0)
   O2 + 2 2-Octaprenylphenol -> 2 2-Octaprenyl-6-hydroxyphenol  (cytosol)

206. 2-octaprenyl-6-methoxyphenol hydroxylase (rxn12224_c0)
   O2 + 2-Octaprenyl-6-methoxyphenol -> H2O + 2-Octaprenyl-6-methoxy-1,4-benzoquinone  (cytosol)

207. peptide-methionine:thioredoxin-disulfide S-oxidoreductase (rxn07438_c0), EC 1.8.4.12
   H2O + trdox + Peptide-L-methionine <-> trdrd + Peptide-L-methionine (R)-S-oxide  (cytosol)
   Genes: EMTOL_RS16755
   KEGG R07607

208. hydrogen peroxide reductase (thioredoxin) (rxn09296_c0), EC 1.11.1.-
   H2O2 + trdrd -> 2 H2O + trdox  (cytosol)
   Genes: EMTOL_RS18610

209. 2-Acetolactate pyruvate-lyase (carboxylating) (rxn02185_c0), EC 2.2.1.6
   TPP + ALCTT <-> Pyruvate + 2-Hydroxyethyl-ThPP  (cytosol)
   Genes: EMTOL_RS07330 and EMTOL_RS07335
   KEGG R03050

210. (S)-2-Aceto-2-hydroxybutanoate pyruvate-lyase (carboxylating) (rxn03194_c0), EC 2.2.1.6
   2-Oxobutyrate + 2-Hydroxyethyl-ThPP <-> TPP + 2-Aceto-2-hydroxybutanoate  (cytosol)
   Genes: EMTOL_RS07330 and EMTOL_RS07335
   KEGG R04673